# Sphingolipid metabolism - Drosophila mojavensis
KEGG pathway dmo00600
Organism: Drosophila mojavensis (Eukaryotes > Animals > Insects > Diptera)
The steps and any description are KEGG's general ones. This genome's genes are matched to them by orthology.
Class: Metabolism > Lipid metabolism

Sphingosine biosynthesis (module M00099, complete in this genome)
1. Palmitoyl-CoA => 3-Dehydrosphinganine. Palmitoyl-CoA + L-Serine <=> 3-Dehydrosphinganine + CoA + CO2 (R01281, EC 2.3.1.50). Catalysed by serine palmitoyltransferase: Dmoj_GI17899, Dmoj_GI18787.
2. 3-Dehydrosphinganine => Sphinganine. Sphinganine + NADP+ <=> 3-Dehydrosphinganine + NADPH + H+ (R02978, EC 1.1.1.102). Catalysed by 3-dehydrosphinganine reductase: Dmoj_GI24135.
3. Sphinganine => Dihydroceramide. Acyl-CoA + Sphinganine <=> CoA + Dihydroceramide (R06517, EC 2.3.1.291). Catalysed by sphingoid base N-palmitoyltransferase: Dmoj_GI21529.
4. Dihydroceramide => N-Acylsphingosine. Dihydroceramide + 2 Ferrocytochrome b5 + Oxygen + 2 H+ <=> N-Acylsphingosine + 2 Ferricytochrome b5 + 2 H2O (R06519, EC 1.14.19.17). Catalysed by sphingolipid 4-desaturase/C4-monooxygenase: Dmoj_GI17538.
5. N-Acylsphingosine => Sphingosine. Reaction R01494. No gene is listed for this step.

Further reactions
- Sphinganine 1-phosphate => Sphinganine. Sphinganine 1-phosphate + H2O <=> Sphinganine + Orthophosphate (R06520, EC 3.1.3.4). Catalysed by phospholipid phosphatase: Dmoj_GI11380, Dmoj_GI11381, Dmoj_GI11383, Dmoj_GI11384, Dmoj_GI13921, Dmoj_GI19743, Dmoj_GI19768.
- N-Acylsphingosine => Ceramide 1-phosphate. ATP + N-Acylsphingosine <=> ADP + Ceramide 1-phosphate (R01495, EC 2.7.1.138). Catalysed by ceramide kinase: Dmoj_GI10206.
- Ceramide 1-phosphate => N-Acylsphingosine. Ceramide 1-phosphate + H2O <=> N-Acylsphingosine + Orthophosphate (R06522, EC 3.1.3.4). Catalysed by phospholipid phosphatase: Dmoj_GI11380, Dmoj_GI11381, Dmoj_GI11383, Dmoj_GI11384, Dmoj_GI13921, Dmoj_GI19743, Dmoj_GI19768.
- Sphingomyelin => N-Acylsphingosine. Sphingomyelin + H2O <=> N-Acylsphingosine + Choline phosphate (R02541, EC 3.1.4.12). Catalysed by sphingomyelin phosphodiesterase: Dmoj_GI24854; sphingomyelin phosphodiesterase 2: Dmoj_GI25995; sphingomyelin phosphodiesterase 4: Dmoj_GI22670.
- Sphingosine => N-Acylsphingosine. Acyl-CoA + Sphingosine <=> CoA + N-Acylsphingosine (R01496, EC 2.3.1.291). Catalysed by sphingoid base N-palmitoyltransferase: Dmoj_GI21529.
- Sphingosine 1-phosphate => Sphingosine. Sphingosine 1-phosphate + H2O <=> Sphingosine + Orthophosphate (R06521, EC 3.1.3.4). Catalysed by phospholipid phosphatase: Dmoj_GI11380, Dmoj_GI11381, Dmoj_GI11383, Dmoj_GI11384, Dmoj_GI13921, Dmoj_GI19743, Dmoj_GI19768.

Other genes on the map
- Dmoj_GI24856: uncharacterized protein, isoform
- Dmoj_GI17409: uncharacterized protein, isoform
- Dmoj_GI21317: uncharacterized protein, isoform

Modules complete in this genome
- Sphingosine biosynthesis (M00099)
- Sphingosine degradation (M00100)
- Ceramide biosynthesis (M00094)
